Target: Klhdc10
Organism: Mus musculus (translated from human by orthology)
Identifier: Q6PAR0
Protein name: Kelch domain-containing protein 10

Regulation collected from pathway and interaction resources:
Binding partners, no direction known: Cftr [HINT, IntAct; PMID 26618866, 29924966]; Cul2 [HINT, SPIKE; PMID 20562859, 33961781]; Nudcd3 [HINT, Lit-BM-17, SPIKE; PMID 20562859, 25036637]; Usp7 [SPIKE; PMID 20562859]